Central Metabolism in Micromonospora cremea DSM 45599
Subsystem of EMBL GEMs Micromonospora cremea DSM 45599, a genome-scale metabolic model of Micromonospora cremea DSM 45599. It holds 5 reactions and 9 genes.
The model file names no subsystems; reactions are grouped by the subsystem or pathway that their identifiers have in BiGG, VMH, KEGG or MetaCyc, so a group may be only a fragment of its pathway.

- Menaquinone 8 [cytosol] + Succinate [cytosol] + 2 H+ [periplasm] → Fumarate [cytosol] + 2 H+ [cytosol] + Menaquinol 8 [cytosol]. Fumarate reductase / succinate dehydrogenase (irreversible) (periplasmic, membrane potential dissipating), encoded by WP_074318407.1 and WP_074318408.1 and WP_074318409.1.
- H+ + NADPH + Succinic semialdehyde ⇌ Gamma-hydroxybutyrate + NADP+ in the cytosol. Gamma-hydroxybutyrate dehydrogenase (NADPH) (EC 1.1.1.-, 1.1.1.), encoded by WP_074311201.1.
- Butanoyl-CoA ⇌ Isobutyryl-CoA in the cytosol. Isobutyryl-CoA mutase (EC 5.4.99.13), encoded by WP_074314422.1 and WP_074316726.1.
- Myo-Inositol + NAD+ → H+ + NADH + 2-Inosose in the cytosol. Inositol 2-dehydrogenase (EC 1.1.1.18), encoded by WP_074310527.1 or WP_084757734.1.
- ATP + Phosphate + Pyruvate → AMP + H+ + Phosphoenolpyruvate + Diphosphate in the cytosol. Pyruvate,phosphate dikinase. (EC 2.7.9.1), encoded by WP_074313554.1.

Genes: WP_074318407.1, WP_074318408.1, WP_074318409.1, WP_074311201.1, WP_074314422.1, WP_074316726.1, WP_074310527.1, WP_084757734.1, WP_074313554.1